Lipopolysaccharide biosynthesis in Brucella oryzae
Subsystem of 335286.3 (emmamglass/ProbioticsAndWomensHealth), a genome-scale metabolic model of Brucella oryzae. It holds 13 reactions and 14 genes.
The model file names no subsystems; reactions are grouped by the subsystem or pathway that their identifiers have in BiGG, VMH, KEGG or MetaCyc, so a group may be only a fragment of its pathway.
Gene identifiers with a prefix, such as oan:Oant_2055, appear to be sequence matches in KEGG and can belong to other species.

1. 2-Dehydro-3-deoxy-D-octonate-8-phosphate, EC 2.5.1.55, 4.1.2.16
   D-Arabinose5-phosphate + H2O + Phosphoenolpyruvate => 3-Deoxy-D-manno-octulosonate8-phosphate + Phosphate  (cytosol)
   Genes: oan:Oant_2055

2. Udp-2,3-Diacylglucosamine Pyrophosphatase, EC 3.6.1.54
   UDP-2,3-bis(3-hydroxytetradecanoyl)glucosamine + H2O => Lipid X + 2 H+ + UMP  (cytosol)
   Genes: cpb:Cphamn1_2224

3. Udp-2,3-Bis(3-Hydroxytetradecanoyl)Glucosamine:2,3-Bis-(3-Hydroxytetradecanoyl)-Alpha-D-Glucosaminyl-1-Phosphate 2,3-Bis(3-Hydroxytetradecanoyl)-Glucosaminyltransferase, EC 2.4.1.182
   UDP-2,3-bis(3-hydroxytetradecanoyl)glucosamine + Lipid X <=> Lipid A disaccharide + UDP  (cytosol)
   Genes: oan:Oant_2041 or hmc:HYPMC_2860

4. Lipid-A 4'-Kinase, EC 2.7.1.130
   Lipid A disaccharide + ATP <=> ADP + H+ + Lipid IV(A)  (cytosol)
   Genes: vei:Veis_4893 or oan:Oant_3047

5. Cmp-3-Deoxy-D-Manno-Oct-2-Ulosonate:Lipid Iva 3-Deoxy-D-Manno-Oct-2-Ulosonate Transferase, EC 2.4.99.12
   Lipid IV(A) + CMP-KDO <=> KDO-lipid IV(A) + CMP + H+  (cytosol)
   Genes: oan:Oant_3046 or fil:BN1229_v1_0159

6. Cmp-3-Deoxy-D-Manno-Oct-2-Ulosonate:(Kdo)-Lipid Iva 3-Deoxy-D-Manno-Oct-2-Ulosonate Transferase, EC 2.4.99.13
   CMP-KDO + KDO-lipid IV(A) <=> kdo2-lipid iva + CMP + H+  (cytosol)
   Genes: oan:Oant_3046 or fil:BN1229_v1_0159

7. LAUROYLACYLTRAN-RXN, EC 2.3.1.-, 2.3.1.241
   kdo2-lipid iva + Dodecanoyl-ACP <=> Lauroyl-KDO2-lipid IV(A) + ACP  (cytosol)
   Genes: oan:Oant_2375

8. (R)-3-Hydroxytetradecanoly-[Acyl-Carrier-Protein]:Udp-N-Acetyl-Glucosamine 3-O-(3-Hydroxytetradecanoyl)Transferase, EC 2.3.1.129
   UDP-N-acetylglucosamine + H+ + HMA <=> UDP-3-O-(beta-hydroxymyristoyl)-N-acetylglucosamine + ACP  (cytosol)
   Genes: oan:Oant_2039

9. LpxC deacetylase, EC 3.5.1.108
   H2O + UDP-3-O-(beta-hydroxymyristoyl)-N-acetylglucosamine <=> Acetate + UDP-3-O-(beta-hydroxymyristoyl)-D-glucosamine  (cytosol)
   Genes: oan:Oant_1751

10. (3R)-3-Hydroxymyristoyl-[Acyl-Carrier Protein]:Udp-3-O-[(3R)-3-Hydroxymyristoyl]-Alpha-D-Glucosamine N-Acetyltransferase, EC 2.3.1.191
   UDP-2,3-bis(3-hydroxytetradecanoyl)glucosamine + ACP <=> UDP-3-O-(beta-hydroxymyristoyl)-D-glucosamine + HMA  (cytosol)
   Genes: oah:DR92_1529

11. sedoheptulose 7-phosphate isomerase, EC 5.3.1.28
   Sedoheptulose7-phosphate <=> D-Glycero-D-manno-heptose7-phosphate  (cytosol)
   Genes: doe:DENOEST_3102

12. D-glycero-alpha-D-manno-heptose 7-phosphate aldose-ketose-isomerase, EC 5.3.1.28
   Sedoheptulose7-phosphate <=> (5R)-5-[(1R)-1-hydroxy-2-(phosphonatooxy)ethyl]-alpha-D-lyxopyranose  (cytosol)
   Genes: doe:DENOEST_3102

13. CTP:3-deoxy-D-manno-octulosonate cytidylyltransferase, EC 2.7.7.38
   KDO + CTP => CMP-KDO + PPi + H+  (cytosol)
   Genes: oan:Oant_0017